# Chromatin organisation > nucleosome remodeling > SWR1 chromatin remodeling complex > ATPase component PIE1

Organism: Cucumis sativus L.
Source: MapMan bin assignment (PLAZA 5.0)

Genes assigned to this bin (1):
- CsaV3_3G038900

Identifier: 12.4.4.1
Parent bin: Chromatin organisation > nucleosome remodeling > SWR1 chromatin remodeling complex
